# Dilated cardiomyopathy - Mandrillus leucophaeus (drill)
KEGG pathway mleu05414
Organism: Mandrillus leucophaeus (drill) (Eukaryotes > Animals > Mammals > Primates)
The steps and any description are KEGG's general ones. This genome's genes are matched to them by orthology.
Class: Human Diseases > Cardiovascular disease

Interactions and regulation (reference wiring, genes placed by orthology)
- Key: -> activation, -| inhibition, => induced expression, =| repressed expression, --- binding, -+- dissociation, ..> indirect effect, -/- lost interaction, ... state change.
- LAMA1/LAMA2 --- DAG1
- DAG1 --- DAG1
- DAG1 --- 105555622 [DMD]; the complex of SGCD + SGCG/SGCZ + SGCB + SGCA/SGCE
- 105555622 [DMD] --- ACTG1/ACTB
- the complex of ITGA1 group (ITGA1, ITGA2, ITGA2B, ITGA3, ITGA4, ITGA5, ITGA6, ITGA7, ITGA8, ITGA9, ITGA10, ITGA11, ITGAV) + ITGB1 group (ITGB1, ITGB3, ITGB4, ITGB5, ITGB6, ITGB7, ITGB8) --- ACTG1/ACTB
- SSPN --- the complex of SGCD + SGCG/SGCZ + SGCB + SGCA/SGCE
- CAV3 --- NOS1
- NOS1 --- the complex of SNTA1/SNTB2 + DTNA + 105555622 [DMD]
- 105548339 [GNAS]/105548340 [GNAS] -> ADCY2 group (ADCY2, ADCY3, ADCY4, ADCY5, ADCY6, ADCY7, ADCY8, ADCY9, 105541972 [ADCY1])
- ADCY2 group -> 3',5'-Cyclic AMP
- 3',5'-Cyclic AMP -> PRKACG/PRKACB/PRKACA
- PRKACG/PRKACB/PRKACA -> CACNA1C group (CACNA1C, CACNA1D, CACNA1F, CACNA1S, CACNB1, CACNB2, CACNB3, CACNB4, CACNA2D1, CACNA2D2, CACNA2D3, CACNA2D4, CACNG1, CACNG2, CACNG3, CACNG4, CACNG5, CACNG6, CACNG7, CACNG8); RYR2 (phosphorylation)
- PRKACG/PRKACB/PRKACA -| PLN (phosphorylation)
- PLN -| ATP2A3/ATP2A1/ATP2A2
- TNNC1 --- TNNI3; TNNT2
- TNNT2 --- TNNI3; TPM1 group (TPM1, TPM2, TPM3, TPM4, 105540689 [TPM3])
- TNNI3 --- ACTC1
- ACTC1 --- TPM1 group; MYH6/MYH7
- MYH6/MYH7 --- MYL3
- MYBPC3 --- MYH6/MYH7

Genes
- TNF (105554159): tumor necrosis factor [K03156]
- PRKACG (105532068): cAMP-dependent protein kinase catalytic subunit gamma [K04345; EC 2.7.11.11]
- PRKACB (105538055): cAMP-dependent protein kinase catalytic subunit beta isoform X1 [K04345; EC 2.7.11.11]
- PRKACA (105540992): cAMP-dependent protein kinase catalytic subunit alpha isoform X1 [K04345; EC 2.7.11.11]
- 105548339: guanine nucleotide-binding protein G(s) subunit alpha isoforms XLas isoform X1 [K04632]
- 105548340: neuroendocrine secretory protein 55 [K04632]
- CACNA1C (105529889): voltage-dependent L-type calcium channel subunit alpha-1C isoform X1 [K04850]
- CACNA1D (105543978): voltage-dependent L-type calcium channel subunit alpha-1D isoform X1 [K04851]
- CACNA1F (105547696): voltage-dependent L-type calcium channel subunit alpha-1F [K04853]
- CACNA1S (105547155): voltage-dependent L-type calcium channel subunit alpha-1S [K04857]
- CACNA2D1 (105543929): voltage-dependent calcium channel subunit alpha-2/delta-1 [K04858]
- CACNA2D2 (105548976): voltage-dependent calcium channel subunit alpha-2/delta-2 isoform X1 [K04859]
- CACNA2D3 (105543971): voltage-dependent calcium channel subunit alpha-2/delta-3 [K04860]
- CACNA2D4 (105529885): voltage-dependent calcium channel subunit alpha-2/delta-4 [K04861]
- CACNB1 (105542995): voltage-dependent L-type calcium channel subunit beta-1 isoform X1 [K04862]
- CACNB2 (105531086): voltage-dependent L-type calcium channel subunit beta-2 isoform X1 [K04863]
- CACNB3 (105544917): voltage-dependent L-type calcium channel subunit beta-3 isoform X1 [K04864]
- CACNB4 (105545088): voltage-dependent L-type calcium channel subunit beta-4 [K04865]
- CACNG1 (105553198): voltage-dependent calcium channel gamma-1 subunit [K04866]
- CACNG2 (105539035): voltage-dependent calcium channel gamma-2 subunit [K04867]
- CACNG3 (105545147): voltage-dependent calcium channel gamma-3 subunit [K04868]
- CACNG4 (105553196): voltage-dependent calcium channel gamma-4 subunit [K04869]
- CACNG5 (105548234): voltage-dependent calcium channel gamma-5 subunit [K04870]
- CACNG6 (105539304): voltage-dependent calcium channel gamma-6 subunit isoform X1 [K04871]
- CACNG7 (105539334): voltage-dependent calcium channel gamma-7 subunit [K04872]
- CACNG8 (105539685): voltage-dependent calcium channel gamma-8 subunit [K04873]
- RYR2 (105536906): LOW QUALITY PROTEIN: ryanodine receptor 2 [K04962]
- IGF1 (105530906): insulin-like growth factor I isoform X1 [K05459]
- LAMA1 (105549719): LOW QUALITY PROTEIN: laminin subunit alpha-1 [K05637]
- LAMA2 (105551977): laminin subunit alpha-2 [K05637]
- ACTG1 (105549083): actin, cytoplasmic 2 [K05692]
- ACTB (105551087): actin, cytoplasmic 1 isoform X1 [K05692]
- ITGB1 (105549004): integrin beta-1 [K05719]
- SLC8A2 (105531812): sodium/calcium exchanger 2 isoform X1 [K05849]
- SLC8A1 (105532620): sodium/calcium exchanger 1 isoform X1 [K05849]
- SLC8A3 (105554433): sodium/calcium exchanger 3 isoform X1 [K05849]
- PLN (105540116): cardiac phospholamban [K05852]
- ATP2A3 (105539979): sarcoplasmic/endoplasmic reticulum calcium ATPase 3 [K05853; EC 7.2.2.10]
- ATP2A1 (105541379): sarcoplasmic/endoplasmic reticulum calcium ATPase 1 isoform X1 [K05853; EC 7.2.2.10]
- ATP2A2 (105552249): sarcoplasmic/endoplasmic reticulum calcium ATPase 2 isoform X1 [K05853; EC 7.2.2.10]
- TNNC1 (105544004): troponin C, slow skeletal and cardiac muscles [K05865]
- DAG1 (105540344): dystroglycan [K06265]
- ITGA2B (105543805): integrin alpha-IIb [K06476]
- ITGA1 (105552123): integrin alpha-1 [K06480]
- ITGA2 (105552128): integrin alpha-2 [K06481]
- ITGA3 (105553271): integrin alpha-3 isoform X1 [K06482]
- ITGA4 (105553874): integrin alpha-4 [K06483]
- ITGA5 (105548552): integrin alpha-5 [K06484]
- ITGA6 (105548065): integrin alpha-6 isoform X1 [K06485]
- ITGAV (105553894): integrin alpha-V isoform X1 [K06487]
- ITGB3 (105534546): integrin beta-3 isoform X1 [K06493]
- ITGB4 (105528575): integrin beta-4 [K06525]
- ITGA7 (105532010): integrin alpha-7 isoform X1 [K06583]
- ITGA8 (105530532): integrin alpha-8 isoform X1 [K06584]
- ITGA9 (105553436): integrin alpha-9 [K06585]
- ITGA10 (105550282): integrin alpha-10 isoform X1 [K06586]
- ITGA11 (105530986): integrin alpha-11 isoform X1 [K06587]
- ITGB5 (105533226): integrin beta-5 [K06588]
- ITGB6 (105547780): integrin beta-6 isoform X1 [K06589]
- ITGB7 (105555020): integrin beta-7 [K06590]
- ITGB8 (105534972): integrin beta-8 isoform X1 [K06591]
- 105532929: putative V-set and immunoglobulin domain-containing-like protein IGHV4OR15-8 [K06856]
- 105532934: uncharacterized protein LOC105532934 [K06856]
- 105535254: putative V-set and immunoglobulin domain-containing-like protein IGHV4OR15-8 [K06856]
- 105535256: LOW QUALITY PROTEIN: uncharacterized protein LOC105535256 [K06856]
- 105536925: putative V-set and immunoglobulin domain-containing-like protein IGHV4OR15-8 [K06856]
- 105537275: putative V-set and immunoglobulin domain-containing-like protein IGHV4OR15-8 [K06856]
- 105537413: uncharacterized protein LOC105537413 [K06856]
- 105538227: putative V-set and immunoglobulin domain-containing-like protein IGHV4OR15-8 [K06856]
- 105548664: putative V-set and immunoglobulin domain-containing-like protein IGHV4OR15-8 [K06856]
- DES (105528071): desmin [K07610]
- 105541972: uncharacterized protein LOC105541972 [K08041; EC 4.6.1.1]
- ADCY2 (105535662): adenylate cyclase type 2 [K08042; EC 4.6.1.1]
- ADCY3 (105534027): adenylate cyclase type 3 [K08043; EC 4.6.1.1]
- ADCY4 (105532738): adenylate cyclase type 4 [K08044; EC 4.6.1.1]
- ADCY5 (105533183): adenylate cyclase type 5 [K08045; EC 4.6.1.1]
- ADCY6 (105544918): adenylate cyclase type 6 isoform X1 [K08046; EC 4.6.1.1]
- ADCY7 (105545643): adenylate cyclase type 7 [K08047; EC 4.6.1.1]
- ADCY8 (105530895): adenylate cyclase type 8 isoform X1 [K08048; EC 4.6.1.1]
- ADCY9 (105541508): adenylate cyclase type 9 [K08049; EC 4.6.1.1]
- 105540689: tropomyosin alpha-3 chain-like isoform X1 [K09290]
- TPM3 (105554059): tropomyosin alpha-3 chain isoform X1 [K09290]
- AGT (105528652): angiotensinogen isoform X1 [K09821]
- 105555622: dystrophin [K10366]
- TPM1 (105530258): tropomyosin alpha-1 chain isoform X1 [K10373]
- TPM2 (105539710): tropomyosin beta chain isoform X1 [K10374]
- TPM4 (105540104): tropomyosin alpha-4 chain isoform X1 [K10375]
- TNNI3 (105551621): troponin I, cardiac muscle [K12044]
- TNNT2 (105547121): troponin T, cardiac muscle isoform X1 [K12045]
- ACTC1 (105548603): actin, alpha cardiac muscle 1 [K12314]
- SGCD (105529545): delta-sarcoglycan isoform X1 [K12563]
- SGCG (105553783): gamma-sarcoglycan [K12564]
- SGCA (105553267): alpha-sarcoglycan isoform X1 [K12565]
- SGCB (105534598): beta-sarcoglycan isoform X1 [K12566]
- 105548088: titin [K12567; EC 2.7.11.1]
- MYBPC3 (105554820): myosin-binding protein C, cardiac-type [K12568]
- LMNA (105548635): lamin isoform X1 [K12641]
- MYL3 (105540417): myosin light chain 3 [K12749]
- CAV3 (105554255): caveolin-3 [K12959]
- NOS1 (105527995): nitric oxide synthase, brain [K13240; EC 1.14.13.39]
- TGFB1 (105542552): transforming growth factor beta-1 [K13375]
- TGFB2 (105544786): transforming growth factor beta-2 isoform X1 [K13376]
- TGFB3 (105540815): transforming growth factor beta-3 [K13377]
- MYH6 (105547195): myosin-6 [K17751]
- MYH7 (105547210): myosin-7 [K17751]
- SSPN (105555453): sarcospan isoform X1 [K22194]
- SNTA1 (105528413): alpha-1-syntrophin [K24063]
- SNTB2 (105537173): beta-2-syntrophin [K24064]
- DTNA (105535349): dystrobrevin alpha isoform X1 [K26998]
- SGCE (105535562): epsilon-sarcoglycan isoform X1 [K27061]
- SGCZ (105554251): zeta-sarcoglycan [K27062]
